One subsystem of Gut microbiome atlas model msp_0306, a genome-scale metabolic model of Firmicutes bacterium CAG:176 (metagenomic species pangenome msp_0306): 4 reactions.
The model file names no subsystems; reactions are grouped by the subsystem or pathway that their identifiers have in BiGG, VMH, KEGG or MetaCyc, so a group may be only a fragment of its pathway.

1. ATP:D-glucose 6-phosphotransferase, EC 2.7.1.1, 2.7.1.2
   ATP + D-Glucose -> ADP + D-glucose-6-phosphate  (cytosol)

2. myo-Inositol:NAD+ 2-oxidoreductase, EC 1.1.1.18
   NADH + H+ + 2-Inosose -> NAD + L-Inositol  (cytosol)

3. 1D-myo-Inositol 3-phosphate phosphahydrolase, EC 3.1.3.25
   H2O + Inositol 3-phosphate -> Phosphate + H+ + L-Inositol  (cytosol)

4. dTDP-4-dehydro-6-deoxy-D-glucose 3,5-epimerase, EC 5.1.3.13
   dTDP-4-oxo-6-deoxy-D-glucose <-> dTDP-4-oxo-L-rhamnose  (cytosol)

Subsystem: Streptomycin biosynthesis